Organism: Phyllobacterium zundukense. Proteins placed by automatic annotation (unreviewed entries).

Member: anhydro-N-acetylmuramic acid kinase (EC 2.7.1.170). Genes: anmK (B5P45_02310, A0A2N9W4I6)
  1,6-anhydro-N-acetyl-beta-muramate + ATP + H2O = N-acetyl-D-muramate 6-phosphate + ADP + H(+) [RHEA:24952]

Pathway: 1,6-anhydro-N-acetylmuramate degradation (amino-sugar metabolism) in Phyllobacterium zundukense.
